Cysteine Metabolism in Methylomicrobium buryatense 5G
Subsystem of EMBL GEMs Methylomicrobium buryatense 5G, a genome-scale metabolic model of Methylomicrobium buryatense 5G. It holds 13 reactions and 17 genes.
The model file names no subsystems; reactions are grouped by the subsystem or pathway that their identifiers have in BiGG, VMH, KEGG or MetaCyc, so a group may be only a fragment of its pathway.

1. Alanyl aminopeptidase (cys-gly), EC 3.4.13.18
   Cys-Gly + H2O => L-Cysteine + Glycine  (cytosol)
   Genes: WP_017840056.1 or WP_017840858.1 or WP_017841676.1

2. Cysteine synthase  Thiosulfate, EC 2.5.1.47, 2.5.1.49, 4.2.99.8
   O-Acetyl-L-serine + Reduced thioredoxin + Thiosulfate <=> Acetate + L-Cysteine + H+ + Sulfite + Oxidized thioredoxin  (cytosol)

3. Cysteine Desulfhydrase, EC 4.4.1.8
   L-Cysteine + H2O => Hydrogen sulfide + Ammonium + Pyruvate  (cytosol)
   Genes: WP_017839060.1 or WP_017839216.1

4. Cysteine synthase, EC 2.5.1.65
   O-Acetyl-L-serine + Hydrogen sulfide => Acetate + L-Cysteine + H+  (cytosol)
   Genes: WP_014148720.1 or WP_017839770.1

5. Cysteine desulfurase
   L-Cysteine => L-Alanine + Sulfur  (cytosol)
   Genes: WP_017840056.1

6. Sulfate adenyltransferase, EC 2.7.7.4
   ATP + GTP + H2O + Sulfate => Adenosine 5'-phosphosulfate + GDP + Phosphate + Diphosphate  (cytosol)
   Genes: WP_017840760.1

7. Adenylyl-sulfate kinase, EC 2.7.1.25
   Adenosine 5'-phosphosulfate + ATP => ADP + H+ + 3'-Phosphoadenylyl sulfate  (cytosol)
   Genes: WP_014149195.1 or WP_017840284.1

8. Phosphoadenylyl-sulfate reductase (thioredoxin), EC 1.8.4.8
   3'-Phosphoadenylyl sulfate + Reduced thioredoxin => 2 H+ + Adenosine 3',5'-bisphosphate + Sulfite + Oxidized thioredoxin  (cytosol)
   Genes: WP_017840091.1 or WP_026130264.1

9. 3',5'-bisphosphate nucleotidase, EC 3.1.3.7
   H2O + Adenosine 3',5'-bisphosphate => AMP + Phosphate  (cytosol)

10. Phosphoadenylyl-sulfate reductase (glutaredoxin), EC 1.8.4.8
   Glutaredoxin (reduced) + 3'-Phosphoadenylyl sulfate => Glutaredoxin (oxidized) + 2 H+ + Adenosine 3',5'-bisphosphate + Sulfite  (cytosol)
   Genes: WP_017838921.1 or WP_017842405.1

11. Serine O-acetyltransferase, EC 2.3.1.30
   Acetyl-CoA + L-Serine <=> O-Acetyl-L-serine + CoA  (cytosol)
   Genes: WP_017838852.1 or WP_017842359.1

12. O-acetyl-L-serine sulfhydrylase, EC 2.5.1.47
   O-Acetyl-L-serine + Thiosulfate => Acetate + S-Sulfo-L-cysteine  (cytosol)
   Genes: WP_014148720.1 or WP_017840559.1

13. S-sulfo-L-cysteine sulfite lyase
   2 Reduced glutathione + S-Sulfo-L-cysteine => L-Cysteine + Oxidized glutathione + H+ + Sulfite  (cytosol)

Genes: WP_014149195.1, WP_017840284.1, WP_017840056.1, WP_017840858.1, WP_017841676.1, WP_017839060.1, WP_017839216.1, WP_014148720.1, WP_017839770.1, WP_017840091.1, WP_026130264.1, WP_017838921.1, WP_017842405.1, WP_017840760.1, WP_017838852.1, WP_017842359.1, WP_017840559.1